Pathway: Biosynthesis of vancomycin group antibiotics - Ectopseudomonas hydrolytica
KEGG pathway phf01055
Organism: Ectopseudomonas hydrolytica (Prokaryotes > Bacteria > other Gammaproteobacteria > Ectopseudomonas)
Projected from a reference pathway through KEGG orthologs, so not all of it need apply to this organism.
Only part of this genome's gene assignments is listed here.
Class: Metabolism > Metabolism of terpenoids and polyketides

[Reactions]
dTDP-glucose => dTDP-4-oxo-6-deoxy-D-glucose. dTDP-glucose <=> dTDP-4-oxo-6-deoxy-D-glucose + H2O (R06513, EC 4.2.1.46). Catalysed by dTDP-glucose 4,6-dehydratase: rfbB (NLY38_23670).
